Organism: Oryza sativa Kitaake
Source: MapMan bin assignment (PLAZA 5.0)

Genes assigned to this bin (2):
- OsKitaake04g070200
- OsKitaake07g050400

MapMan bin: Carbohydrate metabolism > oxidative pentose phosphate pathway > non-oxidative phase > ribose 5-phosphate isomerase
Identifier: 3.9.2.1
Parent bin: Carbohydrate metabolism > oxidative pentose phosphate pathway > non-oxidative phase
